Organism: Vibrio furnissii. Proteins placed by automatic annotation (unreviewed entries).

Member: D-alanine--D-alanine ligase (EC 6.3.2.4). Genes: ddl (AMR76_03130, A0A0Q2MI74)
  2 D-alanine + ATP = D-alanyl-D-alanine + ADP + phosphate + H(+) [RHEA:11224]
Member: UDP-N-acetylmuramate dehydrogenase (EC 1.3.1.98). Genes: murB (AMR76_22585, A0A0Q2XQE3)
  UDP-N-acetyl-alpha-D-muramate + NADP(+) = UDP-N-acetyl-3-O-(1-carboxyvinyl)-alpha-D-glucosamine + NADPH + H(+) [RHEA:12248]
Member: glutamate racemase (EC 5.1.1.3). Genes: murI (AMR76_21580, A0A0Q2M6K2)
  L-glutamate = D-glutamate [RHEA:12813]
Member: UDP-N-acetylmuramoyl-L-alanine--D-glutamate ligase (EC 6.3.2.9). Genes: murD (AMR76_09185, A0A0Q2RQ93)
  UDP-N-acetyl-alpha-D-muramoyl-L-alanine + D-glutamate + ATP = UDP-N-acetyl-alpha-D-muramoyl-L-alanyl-D-glutamate + ADP + phosphate + H(+) [RHEA:16429]
Member: UDP-N-acetylglucosamine 1-carboxyvinyltransferase (EC 2.5.1.7). Genes: murA (AMR76_07620, A0A0Q2MFA4)
  phosphoenolpyruvate + UDP-N-acetyl-alpha-D-glucosamine = UDP-N-acetyl-3-O-(1-carboxyvinyl)-alpha-D-glucosamine + phosphate [RHEA:18681]
Member: UDP-N-acetylmuramate--L-alanine ligase (EC 6.3.2.8). Genes: murC (AMR76_09200, A0A0Q2MDT0)
  UDP-N-acetyl-alpha-D-muramate + L-alanine + ATP = UDP-N-acetyl-alpha-D-muramoyl-L-alanine + ADP + phosphate + H(+) [RHEA:23372]
Member: UDP-N-acetylmuramoyl-L-alanyl-D-glutamate--2,6-diaminopimelate ligase (EC 6.3.2.13). Genes: murE (AMR76_09170, A0A0Q2SF78)
  UDP-N-acetyl-alpha-D-muramoyl-L-alanyl-D-glutamate + meso-2,6-diaminopimelate + ATP = UDP-N-acetyl-alpha-D-muramoyl-L-alanyl-gamma-D-glutamyl-meso-2,6-diaminopimelate + ADP + phosphate + H(+) [RHEA:23676]
Member: peptidoglycan glycosyltransferase (EC 2.4.99.28). Genes: AMR76_15475 (A0A0Q2MZ52), ftsW (AMR76_09190, A0A0Q2N312), mrdB (AMR76_20045, A0A0Q2QVA2), AMR76_08200 (A0A0Q2R2U0), mtgA (AMR76_07050, A0A0Q2RRV5)
  [GlcNAc-(1->4)-Mur2Ac(oyl-L-Ala-gamma-D-Glu-L-Lys-D-Ala-D-Ala)](n)-di-trans,octa-cis-undecaprenyl diphosphate + beta-D-GlcNAc-(1->4)-Mur2Ac(oyl-L-Ala-gamma-D-Glu-L-Lys-D-Ala-D-Ala)-di-trans,octa-cis-undecaprenyl diphosphate = [GlcNAc-(1->4)-Mur2Ac(oyl-L-Ala-gamma-D-Glu-L-Lys-D-Ala-D-Ala)](n+1)-di-trans,octa-cis-undecaprenyl diphosphate + di-trans,octa-cis-undecaprenyl diphosphate + H(+) [RHEA:23708]
Member: UDP-N-acetylmuramoyl-tripeptide--D-alanyl-D-alanine ligase (EC 6.3.2.10). Genes: murF (AMR76_09175, A0A0Q2Y0M7)
  D-alanyl-D-alanine + UDP-N-acetyl-alpha-D-muramoyl-L-alanyl-gamma-D-glutamyl-meso-2,6-diaminopimelate + ATP = UDP-N-acetyl-alpha-D-muramoyl-L-alanyl-gamma-D-glutamyl-meso-2,6-diaminopimeloyl-D-alanyl-D-alanine + ADP + phosphate + H(+) [RHEA:28374]
Member: phospho-N-acetylmuramoyl-pentapeptide-transferase (EC 2.7.8.13). Genes: mraY (AMR76_09180, A0A0Q2R1U9)
  UDP-N-acetyl-alpha-D-muramoyl-L-alanyl-gamma-D-glutamyl-meso-2,6-diaminopimeloyl-D-alanyl-D-alanine + di-trans,octa-cis-undecaprenyl phosphate = di-trans,octa-cis-undecaprenyl diphospho-N-acetyl-alpha-D-muramoyl-L-alanyl-D-glutamyl-meso-2,6-diaminopimeloyl-D-alanyl-D-alanine + UMP [RHEA:28386]
Member: undecaprenyldiphospho-muramoylpentapeptide beta-N-acetylglucosaminyltransferase (EC 2.4.1.227). Genes: murG (AMR76_09195, A0A0Q2V0C5)
  di-trans,octa-cis-undecaprenyl diphospho-N-acetyl-alpha-D-muramoyl-L-alanyl-D-glutamyl-meso-2,6-diaminopimeloyl-D-alanyl-D-alanine + UDP-N-acetyl-alpha-D-glucosamine = di-trans,octa-cis-undecaprenyl diphospho-[N-acetyl-alpha-D-glucosaminyl-(1->4)]-N-acetyl-alpha-D-muramoyl-L-alanyl-D-glutamyl-meso-2,6-diaminopimeloyl-D-alanyl-D-alanine + UDP + H(+) [RHEA:31227]
Other members. Genes: ftsI (AMR76_09165, A0A0Q2MEN3), AMR76_05820 (A0A0Q2MH26), AMR76_19140 (A0A0Q2MXH0), AMR76_00275 (A0A0Q2N7G4), mrdA (AMR76_20050, A0A0Q2RIU7), AMR76_20035 (A0A0Q2S9H9), murJ (AMR76_15870, A0A0Q2UX73), AMR76_07315 (A0A0Q2V250)

Pathway: peptidoglycan biosynthesis (cell wall biogenesis) in Vibrio furnissii.
